# Two-component system - Bartonella krasnovii OE 1-1
KEGG pathway barn02020
Organism: Bartonella krasnovii OE 1-1 (Prokaryotes > Bacteria > Alphaproteobacteria > Bartonella)
Projected from a reference pathway through KEGG orthologs, so not all of it need apply to this organism.
Class: Environmental Information Processing > Signal transduction

## Interactions and regulation (reference wiring, genes placed by orthology)
* Potassium cation is linked to D1092_01795 [envZ] (relation type not given).
* D1092_01795 [envZ] activates D1092_01800 [ompR] by phosphorylation.
* Nitrogen is linked to D1092_02380 [ntrY] (relation type not given).
* D1092_02380 [ntrY] activates D1092_02385 [ntrX] by phosphorylation.
* D1092_08965 [chvG] activates D1092_08970 [chvI] by phosphorylation.
* D1092_05075 [divK] activates D1092_01870 [pleC].
* D1092_05075 [divK] indirectly inhibits D1092_03465 [cckA].
* D1092_03465 [cckA] activates D1092_05855 [chpT] by phosphorylation.
* D1092_05855 [chpT] inhibits D1092_04950 [cpdR] by phosphorylation.
* D1092_05855 [chpT] activates D1092_05850 [ctrA] by phosphorylation.

## Genes
* D1092_00660: phosphonate ABC transporter substrate-binding protein [K02040]
* D1092_01795: HAMP domain-containing protein [K07638; EC 2.7.13.3]
* D1092_01800: response regulator [K07659]
* D1092_05495: Do family serine endopeptidase [K04771; EC 3.4.21.107]
* D1092_01660: Do family serine endopeptidase [K04771; EC 3.4.21.107]
* D1092_04870: heme A synthase [K02259; EC 1.17.99.9]
* dnaA (D1092_00005): chromosomal replication initiator protein DnaA [K02313]
* D1092_08965: HAMP domain-containing protein [K14980; EC 2.7.13.3]
* D1092_08970: response regulator transcription factor [K14981]
* D1092_03235: P-II family nitrogen regulator [K04751]
* D1092_01050: glutamine synthetase [K01915; EC 6.3.1.2]
* glnA (D1092_03230): type I glutamate--ammonia ligase [K01915; EC 6.3.1.2]
* D1092_02380: PAS domain-containing sensor histidine kinase [K13598; EC 2.7.13.3]
* D1092_02385: sigma-54-dependent Fis family transcriptional regulator [K13599]
* D1092_01870: PAS domain S-box protein [K07716; EC 2.7.13.3]
* D1092_05075: response regulator [K11443]
* D1092_03465: response regulator [K13587; EC 2.7.13.3]
* D1092_05855: histidine phosphotransferase [K13588]
* D1092_05850: response regulator transcription factor [K13584]
* D1092_04950: response regulator [K13589]
* D1092_05310: amino acid ABC transporter ATP-binding protein [K10004; EC 7.4.2.1]
* D1092_05305: amino acid ABC transporter permease [K10002]
* D1092_05300: amino acid ABC transporter permease [K10003]
* D1092_05295: transporter substrate-binding domain-containing protein [K10001]
* petA (D1092_01720): ubiquinol-cytochrome c reductase iron-sulfur subunit [K00411; EC 7.1.1.8]
* D1092_01725: cytochrome bc complex cytochrome b subunit [K00412]
* D1092_01730: cytochrome c1 [K00413]
* D1092_00645: cytochrome c family protein [K08738]
* D1092_05335: TolC family outer membrane protein [K12340]
